DTDP-L-rhamnose biosynthesis in Snuella sedimenti

Class: Carbohydrate biosynthesis. Proteins placed by automatic annotation (unreviewed entries).

Member: dTDP-4-dehydrorhamnose 3,5-epimerase (EC 5.1.3.13). Genes: rfbC (JF259_08575, A0A8J7INV0)
  dTDP-4-dehydro-6-deoxy-alpha-D-glucose = dTDP-4-dehydro-beta-L-rhamnose [RHEA:16969]
Member: dTDP-4-dehydrorhamnose reductase (EC 1.1.1.133). Genes: JF259_15065 (A0A8J7J5W7), rfbD (JF259_08590, A0A8J7LS82)
  dTDP-beta-L-rhamnose + NADP(+) = dTDP-4-dehydro-beta-L-rhamnose + NADPH + H(+) [RHEA:21796]
